RNA processing > RNA 3'-end polyadenylation > Cleavage and Polyadenylation Specificity Factor (CPSF) complex > MPE1  component
Chondrus crispus, MapMan bin assignment (Mercator4 X4, Ensembl Plants 39)

Identifier: 16.2.3.8
Parent bin: RNA processing > RNA 3'-end polyadenylation > Cleavage and Polyadenylation Specificity Factor (CPSF) complex

Genes assigned to this bin (1):
- CHC_T00001279001 (hypothetical protein)
